3-deoxy-D-manno-octulosonate biosynthesis in Sutterella parvirubra YIT 11816

Class: Carbohydrate biosynthesis. Proteins placed by automatic annotation (unreviewed entries).

Sub-pathway: 3-deoxy-D-manno-octulosonate from D-ribulose 5-phosphate
Step 2 of 3: 3-deoxy-8-phosphooctulonate synthase (EC 2.5.1.55). Genes: kdsA (HMPREF9440_01321, H3KF05)
  D-arabinose 5-phosphate + phosphoenolpyruvate + H2O = 3-deoxy-alpha-D-manno-2-octulosonate-8-phosphate + phosphate [RHEA:14053]
